Energy Metabolism in Methylobacter luteus IMV B 3098
Subsystem of EMBL GEMs Methylobacter luteus IMV B 3098, a genome-scale metabolic model of Methylobacter luteus IMV B 3098. It holds 5 reactions and 6 genes.
The model file names no subsystems; reactions are grouped by the subsystem or pathway that their identifiers have in BiGG, VMH, KEGG or MetaCyc, so a group may be only a fragment of its pathway.

- 2 Fe3+ [extracellular space] + Ubiquinol [cytosol] => 2 Fe2+ [extracellular space] + 2 H+ [extracellular space] + Ubiquinone [cytosol]. Quinon:iron(III) oxidoreductase, no gene assigned.
- 2 H+ [cytosol] + H2 [cytosol] + Menaquinone 8 [cytosol] => Menaquinol 8 [cytosol] + 2 H+ [extracellular space]. Hydrogenase (menaquinone8: 2 protons), encoded by WP_027157816.1 and WP_027157817.1 and WP_027157818.1.
- 3 H+ [cytosol] + NADH [cytosol] + Ubiquinone [cytosol] => NAD+ [cytosol] + 2 H+ [extracellular space] + Ubiquinol [cytosol]. NADH dehydrogenase, encoded by WP_027159092.1.
- NADH + 2 Rubredoxin oxidized => H+ + NAD+ + 2 Rubredoxin reduced in the cytosol. Rubredoxin oxidoreductase, encoded by WP_027159427.1 and WP_027159964.1.
- 4 H+ + O2 + 4 Rubredoxin reduced => 2 H2O + 4 Rubredoxin oxidized in the cytosol. Rubredoxin oxygen reductase, no gene assigned.

Genes: WP_027157816.1, WP_027157817.1, WP_027157818.1, WP_027159092.1, WP_027159427.1, WP_027159964.1